Tyrosine metabolism - Nocardioides renjunii
KEGG pathway nrn00350
Organism: Nocardioides renjunii (Prokaryotes > Bacteria > Actinomycetota > Nocardioides)
The steps and any description are KEGG's general ones. This genome's genes are matched to them by orthology.
Only part of this genome's gene assignments is listed here.
Class: Metabolism > Amino acid metabolism

[Reactions]
* 3-(4-Hydroxyphenyl)pyruvate => Homogentisate. 3-(4-Hydroxyphenyl)pyruvate + Oxygen <=> Homogentisate + CO2 (R02521, EC 1.13.11.27). Catalysed by 4-hydroxyphenylpyruvate dioxygenase: hppD (SHK17_15435).
* 4-Fumarylacetoacetate => Acetoacetate + Fumarate. Acetoacetate + Fumarate <=> 4-Fumarylacetoacetate + H2O (R01364, EC 3.7.1.2). Catalysed by fumarylacetoacetase: fahA (SHK17_03040).
* Maleylpyruvate <=> 3-Fumarylpyruvate (R03868, EC 5.2.1.4). Catalysed by maleylpyruvate isomerase: SHK17_12150.
